A KEGG organism pathway
Organism: Polycladomyces abyssicola (Prokaryotes > Bacteria > Bacilli > Polycladomyces)
Genes are placed on KEGG's reference pathway by orthology. The organism may not use every step.

Reaction sequence 1:
1) L-Glutamate => N-Acetyl-L-glutamate. Acetyl-CoA + L-Glutamate <=> CoA + N-Acetyl-L-glutamate (R00259, EC 2.3.1.1). Catalysed by amino-acid N-acetyltransferase: JIR001_30590; glutamate N-acetyltransferase / amino-acid N-acetyltransferase: argJ (JIR001_29700).
2) N-Acetyl-L-glutamate => N-Acetyl-L-glutamate 5-phosphate. ATP + N-Acetyl-L-glutamate <=> ADP + N-Acetyl-L-glutamate 5-phosphate (R02649, EC 2.7.2.8). Catalysed by acetylglutamate kinase: argB (JIR001_29690).
3) N-Acetyl-L-glutamate 5-phosphate => N-Acetyl-L-glutamate 5-semialdehyde. N-Acetyl-L-glutamate 5-semialdehyde + Orthophosphate + NADP+ <=> N-Acetyl-L-glutamate 5-phosphate + NADPH + H+ (R03443, EC 1.2.1.38). Catalysed by N-acetyl-gamma-glutamyl-phosphate reductase: argC (JIR001_29710).
4) N-Acetyl-L-glutamate 5-semialdehyde => N-Acetylornithine. N-Acetylornithine + 2-Oxoglutarate <=> N-Acetyl-L-glutamate 5-semialdehyde + L-Glutamate (R02283, EC 2.6.1.11). Catalysed by acetylornithine/N-succinyldiaminopimelate aminotransferase: argD (JIR001_29680), JIR001_05710.
5) N-Acetylornithine <=> L-Ornithine. N-Acetylornithine + L-Glutamate <=> L-Ornithine + N-Acetyl-L-glutamate (R02282, EC 2.3.1.35). Catalysed by glutamate N-acetyltransferase / amino-acid N-acetyltransferase: argJ.

Reaction sequence 2:
1) Carbamoyl phosphate + L-Ornithine => L-Citrulline. Carbamoyl phosphate + L-Ornithine <=> Orthophosphate + L-Citrulline (R01398, EC 2.1.3.3). Catalysed by ornithine carbamoyltransferase: argF (JIR001_29650).
2) L-Citrulline + L-Aspartate => N-(L-Arginino)succinate. ATP + L-Citrulline + L-Aspartate <=> AMP + Diphosphate + N-(L-Arginino)succinate (R01954, EC 6.3.4.5). Catalysed by argininosuccinate synthase: argG (JIR001_29490).
3) N-(L-Arginino)succinate => L-Arginine + Fumarate. N-(L-Arginino)succinate <=> Fumarate + L-Arginine (R01086, EC 4.3.2.1). Catalysed by argininosuccinate lyase: JIR001_13120, argH (JIR001_29480).

Reaction sequence 3 (genes listed for only part of it):
1) Ammonia => L-Glutamine. ATP + L-Glutamate + Ammonia <=> ADP + Orthophosphate + L-Glutamine (R00253, EC 6.3.1.2). Catalysed by glutamine synthetase: glnA (JIR001_17620), JIR001_31100.
2) L-Glutamine => Carbamoyl phosphate. 2 ATP + L-Glutamine + HCO3- + H2O <=> 2 ADP + Orthophosphate + L-Glutamate + Carbamoyl phosphate (R00575, EC 6.3.5.5). Catalysed by carbamoyl-phosphate synthase large subunit: pyrAB (JIR001_20050), JIR001_29660; carbamoyl-phosphate synthase small subunit: pyrAA (JIR001_20060), carA (JIR001_29670).
3) Carbamoyl phosphate => L-Citrulline. Reaction R01398 (argF), as in step 1 of reaction sequence 2.
4) L-Citrulline => N-(L-Arginino)succinate. Reaction R01954 (argG), as in step 2 of reaction sequence 2.
5) N-(L-Arginino)succinate => L-Arginine. Reaction R01086 (JIR001_13120, argH), as in step 3 of reaction sequence 2.
6) L-Arginine => CO2 + Ammonia. Reaction R13308. No gene is listed for this step.

Further reactions:
* L-Arginine => L-Ornithine + Urea. L-Arginine + H2O <=> L-Ornithine + Urea (R00551, EC 3.5.3.1). Catalysed by arginase: rocF (JIR001_02220).
* L-Glutamate <=> Ammonia. L-Glutamate + NAD+ + H2O <=> 2-Oxoglutarate + Ammonia + NADH + H+ (R00243, EC 1.4.1.2). Catalysed by glutamate dehydrogenase: gdhA_1 (JIR001_12330), gdhA_2 (JIR001_15390).
* L-Glutamine => Ammonia. L-Glutamine + H2O <=> L-Glutamate + Ammonia (R00256, EC 3.5.1.2, 6.3.5.5). Catalysed by glutaminase: glsA (JIR001_24290); carbamoyl-phosphate synthase large subunit: pyrAB, JIR001_29660; carbamoyl-phosphate synthase small subunit: pyrAA, carA; phosphoribosylformylglycinamidine synthase subunit PurQ / glutaminase: purQ (JIR001_03510).
* Urea <=> Urea-1-carboxylate. ATP + Urea + HCO3- <=> ADP + Orthophosphate + Urea-1-carboxylate (R00774, EC 6.3.4.6). Catalysed by urea/guanidine carboxylase: JIR001_12250.
* 2-Oxoglutarate => L-Glutamate. L-Aspartate + 2-Oxoglutarate <=> Oxaloacetate + L-Glutamate (R00355, EC 2.6.1.1). Catalysed by aspartate aminotransferase: aspB (JIR001_16310).

The pathway described above: Arginine biosynthesis - Polycladomyces abyssicola
KEGG pathway pabs00220
Class: Metabolism > Amino acid metabolism

Modules complete in this genome:
* Ornithine biosynthesis, glutamate => ornithine (M00028)
* Arginine biosynthesis, ornithine => arginine (M00844)
